# Glycosaminoglycan biosynthesis - chondroitin sulfate / dermatan sulfate - Buteo buteo (common buzzard)
KEGG pathway bbut00532
Organism: Buteo buteo (common buzzard) (Eukaryotes > Animals > Birds > Accipitriformes)
Genes are placed on KEGG's reference pathway by orthology. The organism may not use every step.
Only part of this genome's gene assignments is listed here.
Class: Metabolism > Glycan biosynthesis and metabolism

Glycosaminoglycan biosynthesis, chondroitin sulfate backbone (module M00058, complete in this genome)
(1) (Gal)2 (GlcA)1 (Xyl)1 (Ser)1 => (Gal)2 (GalNAc)1 (GlcA)1 (Xyl)1 (Ser)1. UDP-N-acetyl-D-galactosamine + G00157 <=> UDP + G00158 (R05929, EC 2.4.1.174). Catalysed by chondroitin sulfate N-acetylgalactosaminyltransferase 1/2: CSGALNACT2 (142030112), CSGALNACT1 (142033340).
(2) (Gal)2 (GalNAc)1 (GlcA)1 (Xyl)1 (Ser)1 => (Gal)2 (GalNAc)1 (GlcA)2 (Xyl)1 (Ser)1. UDP-D-glucuronate + G00158 <=> UDP + G00159 (R05931, EC 2.4.1.226). Catalysed by chondroitin polymerizing factor: CHPF (142031337); chondroitin polymerizing factor 2: CHPF2 (142037825); chondroitin sulfate synthase: 142026623, CHSY3 (142026634), CHSY1 (142038966).
(3) (Gal)2 (GalNAc)1 (GlcA)2 (Xyl)1 (Ser)1 => (Gal)2 (GalNAc)2 (GlcA)2 (Xyl)1 (Ser)1. UDP-N-acetyl-D-galactosamine + G00159 <=> UDP + G00160 (R05932, EC 2.4.1.175). Catalysed by chondroitin polymerizing factor: CHPF; chondroitin sulfate synthase: 142026623, CHSY3, CHSY1.

Glycosaminoglycan biosynthesis, linkage tetrasaccharide (module M00057, partly present)
(1) [Protein]-L-serine => (Xyl)1 (Ser)1. UDP-D-xylose + [Protein]-L-serine <=> UDP + G00154 (R05925, EC 2.4.2.26). Catalysed by protein xylosyltransferase: XYLT2 (142038748), XYLT1 (142045277).
(2) (Xyl)1 (Ser)1 => (Gal)1 (Xyl)1 (Ser)1. UDP-D-galactose + G00154 <=> UDP + G00155 (R05926, EC 2.4.1.133). Catalysed by xylosylprotein 4-beta-galactosyltransferase: B4GALT7 (142044133).
(3) (Gal)1 (Xyl)1 (Ser)1 => (Gal)2 (Xyl)1 (Ser)1. Reaction R05927.
(4) (Gal)2 (Xyl)1 (Ser)1 => (Gal)2 (GlcA)1 (Xyl)1 (Ser)1. Reaction R05928.

Further reactions
  Chondroitin <=> Dermatan (R04104, EC 5.1.3.19). Catalysed by chondroitin-glucuronate 5-epimerase: DSEL (142028915), DSE (142039808).

Other genes on the map
  CHST11 (142041800): chondroitin 4-sulfotransferase 11 [K01017; EC 2.8.2.5]
  CHST3 (142030007): chondroitin 6-sulfotransferase 3 [K01020; EC 2.8.2.17]
  UST (142034536): dermatan/chondrotin sulfate uronyl 2-O-sulfotransferase UST [K03193; EC 2.8.2.-]
  CHST12 (142045256): chondroitin 4-sulfotransferase 12 [K04742; EC 2.8.2.5]
  CHST7 (142044630): chondroitin 6-sulfotransferase 7 [K04743; EC 2.8.2.17]
  CHST13 (142042742): chondroitin 4-sulfotransferase 13 [K07779; EC 2.8.2.5]
  CHST14 (142040512): dermatan 4-sulfotransferase 1 [K08105; EC 2.8.2.35]
  CHST15 (142030418): N-acetylgalactosamine 4-sulfate 6-O-sulfotransferase [K08106; EC 2.8.2.33]

Modules complete in this genome
  Glycosaminoglycan biosynthesis, chondroitin sulfate backbone (M00058)
